L-tryptophan biosynthesis in Vibrio inusitatus NBRC 102082

Class: Amino-acid biosynthesis. Proteins placed by automatic annotation (unreviewed entries).

Sub-pathway: L-tryptophan from chorismate
Step 1 of 5: anthranilate synthase (EC 4.1.3.27). Genes: trpE (VIN01S_04480, A0A4Y3HTL9)
  chorismate + L-glutamine = anthranilate + pyruvate + L-glutamate + H(+) [RHEA:21732]
Step 2 of 5: anthranilate phosphoribosyltransferase (EC 2.4.2.18). Genes: trpD (VIN01S_04500, A0A4Y3HRF3)
  N-(5-phospho-beta-D-ribosyl)anthranilate + diphosphate = 5-phospho-alpha-D-ribose 1-diphosphate + anthranilate [RHEA:11768]
Step 4 of 5: indole-3-glycerol-phosphate synthase (EC 4.1.1.48); phosphoribosylanthranilate isomerase (EC 5.3.1.24). Genes: trpCF (VIN01S_04510, A0A4Y3HRJ4)
  1-(2-carboxyphenylamino)-1-deoxy-D-ribulose 5-phosphate + H(+) = (1S,2R)-1-C-(indol-3-yl)glycerol 3-phosphate + CO2 + H2O [RHEA:23476]
  N-(5-phospho-beta-D-ribosyl)anthranilate = 1-(2-carboxyphenylamino)-1-deoxy-D-ribulose 5-phosphate [RHEA:21540]
Step 5 of 5: tryptophan synthase (EC 4.2.1.20). Genes: trpA (VIN01S_04530, A0A4Y3HR71), trpB (VIN01S_04520, A0A4Y3HRH1)
  (1S,2R)-1-C-(indol-3-yl)glycerol 3-phosphate + L-serine = D-glyceraldehyde 3-phosphate + L-tryptophan + H2O [RHEA:10532]
